RALFL12
Organism: Arabidopsis thaliana
Protein name: Protein RALF-like 12

Receptors in cell-cell communication lists:
1. RTFL18: listed by PlantPhoneDB; from STRING